Organism: Triticum aestivum
Source: MapMan bin assignment (PLAZA 5.0)

Genes assigned to this bin (49):
LOC123183309, LOC123093121, LOC123191063, LOC123052284, LOC123096009, LOC123154300, LOC123117218, LOC123084947, LOC123098394, LOC123108040, LOC123053925, LOC123162306, LOC123148933, LOC123047420, LOC123084948, LOC123169550, LOC123049092, LOC123090998, LOC123041085, LOC123119891, LOC123098393, LOC123110873, LOC123044423, LOC123044422, LOC123093123,
LOC123041084, LOC123148939, LOC123102708, LOC123119889, LOC123102709, LOC123167557, LOC123188119, LOC123123206, TraesCS2B03G1487400, LOC123052285, LOC123070032, LOC123086976, LOC123148777, LOC123185054, LOC123050659, LOC123188121, LOC123110871, LOC123052286, LOC123189817, LOC123046044, LOC123188120, LOC123055222, LOC123064850, LOC123159323

MapMan bin: Solute transport > carrier-mediated transport > MFS superfamily > SP family > polyol/monosaccharide transporter (PLT)
Identifier: 24.2.2.1.7
Parent bin: Solute transport > carrier-mediated transport > MFS superfamily > SP family
